Organism: Pseudocercospora eumusae. Proteins placed by automatic annotation (unreviewed entries).

Member: deoxyhypusine monooxygenase (EC 1.14.99.29). Genes: LIA1 (AC578_4770, A0A139HLJ9)
  [eIF5A protein]-deoxyhypusine + AH2 + O2 = [eIF5A protein]-hypusine + A + H2O [RHEA:14101]

Pathway: eIF5A hypusination (protein modification) in Pseudocercospora eumusae.
